Pathway: Homologous recombination - Dermatophilus congolensis
KEGG pathway dco03440
Organism: Dermatophilus congolensis (Prokaryotes > Bacteria > Actinomycetota > Dermatophilus)
Derived from the reference map by orthology, which does not show that the pathway is active here.
Class: Genetic Information Processing > Replication and repair

## Genes
- ssb (SAMEA4475696_0455): Helix-destabilizing protein [K03111]
- recF (SAMEA4475696_0433): DNA replication and repair protein recF [K03629]
- recO (SAMEA4475696_1533): Recombination protein O [K03584]
- recR (SAMEA4475696_0598): Recombination protein RecR [K06187]
- recA (SAMEA4475696_1475): Recombinase [K03553]
- polA_2 (SAMEA4475696_1808): DNA polymerase I [K02335; EC 2.7.7.7]
- ruvA (SAMEA4475696_1646): Holliday junction ATP-dependent DNA helicase RuvA [K03550]
- ruvB (SAMEA4475696_1647): Holliday junction ATP-dependent DNA helicase RuvB [K03551; EC 5.6.2.4]
- ruvC (SAMEA4475696_1645): Crossover junction endodeoxyribonuclease RuvC [K01159; EC 3.1.21.10]
- recG (SAMEA4475696_1049): ATP-dependent DNA helicase recG [K03655; EC 5.6.2.4]
- dnaE (SAMEA4475696_1181): DNA polymerase III subunit alpha [K02337; EC 2.7.7.7]
- dnaN (SAMEA4475696_0434): DNA polymerase III subunit beta [K02338; EC 2.7.7.7]
- dnaX_1 (SAMEA4475696_0596): DNA polymerase III subunit tau [K02343; EC 2.7.7.7]
- SAMEA4475696_1483: DNA polymerase III, delta subunit [K02340; EC 2.7.7.7]
- dnaX_2 (SAMEA4475696_0645): DNA polymerase III subunit tau [K02341; EC 2.7.7.7]
- polC_1 (SAMEA4475696_0591): DNA polymerase III polC-type [K02342; EC 2.7.7.7]
- polC_2 (SAMEA4475696_1907): DNA polymerase III polC-type [K02342; EC 2.7.7.7]
- priA (SAMEA4475696_1271): Primosomal protein N' [K04066; EC 5.6.2.4]
